# RNA processing > RNA modification > thiolation > CTU1-URM1 pathway > mercaptopyruvate sulfurtransferase (MST/RDH)

Organism: Zoysia japonica ssp. nagirizaki
Source: MapMan bin assignment (PLAZA 5.0)

Genes assigned to this bin (3):
- Zjn_sc00037.1.g03820.1.sm.mkhc
- Zjn_sc00105.1.g01510.1.sm.mkhc
- Zjn_sc00088.1.g01650.1.sm.mkhc

Identifier: 16.5.5.1.1
Parent bin: RNA processing > RNA modification > thiolation > CTU1-URM1 pathway
